# Aminoacyl-tRNA biosynthesis - Olsenella sp. oral taxon 807
KEGG pathway olo00970
Organism: Olsenella sp. oral taxon 807 (Prokaryotes > Bacteria > Actinomycetota > Olsenella)
The steps and any description are KEGG's general ones. This genome's genes are matched to them by orthology.
Class: Genetic Information Processing > Translation

[Reactions]
  L-Tyrosine => L-Tyrosyl-tRNA(Tyr). ATP + L-Tyrosine + tRNA(Tyr) <=> AMP + Diphosphate + L-Tyrosyl-tRNA(Tyr) (R02918, EC 6.1.1.1). Catalysed by tyrosyl-tRNA synthetase: ADJ70_12130.
  L-Alanine => L-Alanyl-tRNA. ATP + L-Alanine + tRNA(Ala) <=> AMP + Diphosphate + L-Alanyl-tRNA (R03038, EC 6.1.1.7). Catalysed by alanyl-tRNA synthetase: ADJ70_09830.
  L-Arginine => L-Arginyl-tRNA(Arg). ATP + L-Arginine + tRNA(Arg) <=> AMP + Diphosphate + L-Arginyl-tRNA(Arg) (R03646, EC 6.1.1.19). Catalysed by arginyl-tRNA synthetase: ADJ70_09280.
  L-Asparagine => L-Asparaginyl-tRNA(Asn). ATP + L-Asparagine + tRNA(Asn) <=> AMP + Diphosphate + L-Asparaginyl-tRNA(Asn) (R03648, EC 6.1.1.22). Catalysed by asparaginyl-tRNA synthetase: ADJ70_01980.
  L-Asparaginyl-tRNA(Asn) => L-Aspartyl-tRNA(Asn). L-Asparaginyl-tRNA(Asn) + L-Glutamate + Orthophosphate + ADP <=> L-Aspartyl-tRNA(Asn) + L-Glutamine + ATP + H2O (R04212, EC 6.3.5.6). Catalysed by aspartyl-tRNA(Asn)/glutamyl-tRNA(Gln) amidotransferase subunit A: ADJ70_09060; aspartyl-tRNA(Asn)/glutamyl-tRNA(Gln) amidotransferase subunit B: ADJ70_09065; aspartyl-tRNA(Asn)/glutamyl-tRNA(Gln) amidotransferase subunit C: ADJ70_09055.
  L-Cysteine => L-Cysteinyl-tRNA(Cys). ATP + L-Cysteine + tRNA(Cys) <=> AMP + Diphosphate + L-Cysteinyl-tRNA(Cys) (R03650, EC 6.1.1.16). Catalysed by cysteinyl-tRNA synthetase: ADJ70_02165.
  Glutaminyl-tRNA => L-Glutamyl-tRNA(Gln). Glutaminyl-tRNA + L-Glutamate + Orthophosphate + ADP <=> L-Glutamyl-tRNA(Gln) + L-Glutamine + ATP + H2O (R03905, EC 6.3.5.7). Catalysed by aspartyl-tRNA(Asn)/glutamyl-tRNA(Gln) amidotransferase subunit A: ADJ70_09060; aspartyl-tRNA(Asn)/glutamyl-tRNA(Gln) amidotransferase subunit B: ADJ70_09065; aspartyl-tRNA(Asn)/glutamyl-tRNA(Gln) amidotransferase subunit C: ADJ70_09055.
  Glycine => Glycyl-tRNA(Gly). ATP + Glycine + tRNA(Gly) <=> AMP + Diphosphate + Glycyl-tRNA(Gly) (R03654, EC 6.1.1.14). Catalysed by glycyl-tRNA synthetase alpha chain: ADJ70_12820; glycyl-tRNA synthetase beta chain: ADJ70_12825.
  L-Histidine => L-Histidyl-tRNA(His). ATP + L-Histidine + tRNA(His) <=> AMP + Diphosphate + L-Histidyl-tRNA(His) (R03655, EC 6.1.1.21). Catalysed by histidyl-tRNA synthetase: ADJ70_03805.
  L-Isoleucine => L-Isoleucyl-tRNA(Ile). ATP + L-Isoleucine + tRNA(Ile) <=> AMP + Diphosphate + L-Isoleucyl-tRNA(Ile) (R03656, EC 6.1.1.5). Catalysed by isoleucyl-tRNA synthetase: ADJ70_13585.
  L-Leucine => L-Leucyl-tRNA. ATP + L-Leucine + tRNA(Leu) <=> AMP + Diphosphate + L-Leucyl-tRNA (R03657, EC 6.1.1.4). Catalysed by leucyl-tRNA synthetase: ADJ70_13560.
  L-Lysine => L-Lysyl-tRNA. ATP + L-Lysine + tRNA(Lys) <=> AMP + Diphosphate + L-Lysyl-tRNA (R03658, EC 6.1.1.6). Catalysed by lysyl-tRNA synthetase, class II: ADJ70_02230.
  L-Methionine => L-Methionyl-tRNA. ATP + L-Methionine + tRNA(Met) <=> AMP + Diphosphate + L-Methionyl-tRNA (R03659, EC 6.1.1.10). Catalysed by methionyl-tRNA synthetase: ADJ70_08815, ADJ70_08275.
  L-Methionyl-tRNA + 10-Formyltetrahydrofolate <=> Tetrahydrofolate + N-Formylmethionyl-tRNA (R03940, EC 2.1.2.9). Catalysed by methionyl-tRNA formyltransferase: ADJ70_12410.
  L-Phenylalanine => L-Phenylalanyl-tRNA(Phe). ATP + L-Phenylalanine + tRNA(Phe) <=> AMP + Diphosphate + L-Phenylalanyl-tRNA(Phe) (R03660, EC 6.1.1.20). Catalysed by phenylalanyl-tRNA synthetase alpha chain: pheS (ADJ70_11925); phenylalanyl-tRNA synthetase beta chain: ADJ70_11930.
  L-Proline => L-Prolyl-tRNA(Pro). ATP + L-Proline + tRNA(Pro) <=> AMP + Diphosphate + L-Prolyl-tRNA(Pro) (R03661, EC 6.1.1.15). Catalysed by prolyl-tRNA synthetase: ADJ70_12925.
  L-Serine => L-Seryl-tRNA(Ser). ATP + L-Serine + tRNA(Ser) <=> AMP + Diphosphate + L-Seryl-tRNA(Ser) (R03662, EC 6.1.1.11). Catalysed by seryl-tRNA synthetase: ADJ70_06480.
  L-Threonine => L-Threonyl-tRNA(Thr). ATP + L-Threonine + tRNA(Thr) <=> AMP + Diphosphate + L-Threonyl-tRNA(Thr) (R03663, EC 6.1.1.3). Catalysed by threonyl-tRNA synthetase: ADJ70_08405.
  L-Tryptophan => L-Tryptophanyl-tRNA(Trp). ATP + L-Tryptophan + tRNA(Trp) <=> AMP + Diphosphate + L-Tryptophanyl-tRNA(Trp) (R03664, EC 6.1.1.2). Catalysed by tryptophanyl-tRNA synthetase: ADJ70_12635.
  L-Valine => L-Valyl-tRNA(Val). ATP + L-Valine + tRNA(Val) <=> AMP + Diphosphate + L-Valyl-tRNA(Val) (R03665, EC 6.1.1.9). Catalysed by valyl-tRNA synthetase: ADJ70_00270.
  L-Aspartate => L-Aspartyl-tRNA(Asp). tRNA(Asp) + L-Aspartate + ATP <=> L-Aspartyl-tRNA(Asp) + Diphosphate + AMP (R05577, EC 6.1.1.12). Catalysed by aspartyl-tRNA synthetase: ADJ70_03795.
  L-Glutamate => L-Glutamyl-tRNA(Glu). tRNA(Glu) + L-Glutamate + ATP <=> L-Glutamyl-tRNA(Glu) + Diphosphate + AMP (R05578, EC 6.1.1.17). Catalysed by glutamyl-tRNA synthetase: ADJ70_12365, ADJ70_06520.
  L-Serine => L-Seryl-tRNA(Sec). ATP + L-Serine + tRNA(Sec) <=> AMP + Diphosphate + L-Seryl-tRNA(Sec) (R08218, EC 6.1.1.11). Catalysed by seryl-tRNA synthetase: ADJ70_06480.

[Other genes on the map]
  ADJ70_09335: tRNA-Ala [K14218]
  ADJ70_12955: tRNA-Ala [K14218]
  ADJ70_06010: tRNA-Ala [K14218]
  ADJ70_01655: tRNA-Arg [K14219]
  ADJ70_12690: tRNA-Arg [K14219]
  ADJ70_06440: tRNA-Arg [K14219]
  ADJ70_06490: tRNA-Arg [K14219]
  ADJ70_13510: tRNA-Asn [K14220]
  ADJ70_05130: tRNA-Asp [K14221]
  ADJ70_12270: tRNA-Cys [K14222]
  ADJ70_03170: tRNA-Gln [K14223]
  ADJ70_12355: tRNA-Gln [K14223]
  ADJ70_02460: tRNA-Glu [K14224]
  ADJ70_12345: tRNA-Glu [K14224]
  ADJ70_12350: tRNA-Glu [K14224]
  ADJ70_06180: tRNA-Gly [K14225]
  ADJ70_12275: tRNA-Gly [K14225]
  ADJ70_08355: tRNA-Gly [K14225]
  ADJ70_09715: tRNA-His [K14226]
  ADJ70_06015: tRNA-Ile [K14227]
  ADJ70_08890: tRNA-Leu [K14228]
  ADJ70_00360: tRNA-Leu [K14228]
  ADJ70_12255: tRNA-Leu [K14228]
  ADJ70_06475: tRNA-Leu [K14228]
  ADJ70_02465: tRNA-Leu [K14228]
  ADJ70_06190: tRNA-Lys [K14229]
  ADJ70_09720: tRNA-Lys [K14229]
  ADJ70_02135: tRNA-Met [K14230]
  ADJ70_07465: tRNA-Met [K14230]
  ADJ70_12950: tRNA-Met [K14230]
  ADJ70_12020: tRNA-Phe [K14231]
  ADJ70_13085: tRNA-Pro [K14232]
  ADJ70_02355: tRNA-Pro [K14232]
  ADJ70_02365: tRNA-Pro [K14232]
  ADJ70_00385: tRNA-Pro [K14232]
  ADJ70_05695: tRNA-Ser [K14233]
  ADJ70_05970: tRNA-Ser [K14233]
  ADJ70_06500: tRNA-Ser [K14233]
  ADJ70_05965: tRNA-Ser [K14233]
  ADJ70_02150: tRNA-Thr [K14234]
  ADJ70_08340: tRNA-Thr [K14234]
  ADJ70_02140: tRNA-Thr [K14234]
  ADJ70_02120: tRNA-Trp [K14235]
  ADJ70_02145: tRNA-Tyr [K14236]
  ADJ70_12945: tRNA-Val [K14237]
  ADJ70_02400: tRNA-Val [K14237]
  ADJ70_12300: tRNA-Val [K14237]
